One subsystem of EMBL GEMs Muricauda zhangzhouensis CGMCC 1 11028, a genome-scale metabolic model of Muricauda zhangzhouensis CGMCC 1 11028: 11 reactions and 19 genes.
The model file names no subsystems; reactions are grouped by the subsystem or pathway that their identifiers have in BiGG, VMH, KEGG or MetaCyc, so a group may be only a fragment of its pathway.

1. Alanyl aminopeptidase (cys-gly), EC 3.4.13.18
   Cys-Gly + H2O -> L-Cysteine + Glycine  (cytosol)
   Genes: WP_090295745.1 or WP_090297353.1

2. Cysteine Desulfhydrase, EC 4.4.1.8
   L-Cysteine + H2O -> Hydrogen sulfide + Ammonium + Pyruvate  (cytosol)
   Genes: WP_090291503.1 or WP_090292059.1 or WP_090293505.1

3. Cysteine synthase, EC 2.5.1.65
   O-Acetyl-L-serine + Hydrogen sulfide -> Acetate + L-Cysteine + H+  (cytosol)
   Genes: WP_090296641.1 or WP_090296951.1

4. Cysteine desulfurase
   L-Cysteine -> L-Alanine + Sulfur  (cytosol)
   Genes: WP_090295745.1

5. Cysteine transaminase, EC 2.6.1.3
   2-Oxoglutarate + L-Cysteine <-> L-Glutamate + Mercaptopyruvate  (cytosol)
   Genes: WP_090293522.1

6. Sulfate adenyltransferase, EC 2.7.7.4
   ATP + GTP + H2O + Sulfate -> Adenosine 5'-phosphosulfate + GDP + Phosphate + Diphosphate  (cytosol)
   Genes: WP_090299067.1 or (WP_090292401.1 and WP_090292403.1)

7. Adenylyl-sulfate kinase, EC 2.7.1.25
   Adenosine 5'-phosphosulfate + ATP -> ADP + H+ + 3'-Phosphoadenylyl sulfate  (cytosol)
   Genes: WP_090292399.1 or WP_090298618.1 or (WP_090292401.1 and WP_090292403.1)

8. Phosphoadenylyl-sulfate reductase (thioredoxin), EC 1.8.4.8
   3'-Phosphoadenylyl sulfate + Reduced thioredoxin -> 2 H+ + Adenosine 3',5'-bisphosphate + Sulfite + Oxidized thioredoxin  (cytosol)
   Genes: WP_090293224.1 or WP_090293507.1 or (WP_090293224.1 and WP_090293507.1) or (WP_090293383.1 and WP_090293507.1)

9. 3',5'-bisphosphate nucleotidase, EC 3.1.3.7
   H2O + Adenosine 3',5'-bisphosphate -> AMP + Phosphate  (cytosol)
   Genes: WP_090291639.1 or WP_090293650.1

10. Serine O-acetyltransferase, EC 2.3.1.30
   Acetyl-CoA + L-Serine <-> O-Acetyl-L-serine + CoA  (cytosol)
   Genes: WP_090296638.1

11. O-acetyl-L-serine sulfhydrylase, EC 2.5.1.47
   O-Acetyl-L-serine + Thiosulfate -> Acetate + S-Sulfo-L-cysteine  (cytosol)
   Genes: WP_090296641.1

Genes: WP_090292399.1, WP_090298618.1, WP_090292401.1, WP_090292403.1, WP_090295745.1, WP_090297353.1, WP_090291639.1, WP_090293650.1, WP_090291503.1, WP_090292059.1, WP_090293505.1, WP_090296641.1, WP_090296951.1, WP_090293522.1, WP_090293224.1, WP_090293507.1, WP_090293383.1, WP_090299067.1, WP_090296638.1

Subsystem: Cysteine Metabolism